Organism: Mesoplasma melaleucae. Proteins placed by automatic annotation (unreviewed entries).

Member: ribonucleoside-diphosphate reductase (EC 1.17.4.1). Genes: nrdE (EMELA_v1c07320, A0A2K8NWV9), nrdF (EMELA_v1c07340, A0A2K8NXF5)
  a 2'-deoxyribonucleoside 5'-diphosphate + [thioredoxin]-disulfide + H2O = a ribonucleoside 5'-diphosphate + [thioredoxin]-dithiol [RHEA:23252]

Pathway: DNA replication (genetic information processing) in Mesoplasma melaleucae.
